A KEGG organism pathway
Organism: Arcanobacterium buesumense (Prokaryotes > Bacteria > Actinomycetota > Arcanobacterium)
Projected from a reference pathway through KEGG orthologs, so not all of it need apply to this organism.

Genes:
HC352_02170: 16S ribosomal RNA [K01977]
HC352_04605: 16S ribosomal RNA [K01977]
HC352_07545: 16S ribosomal RNA [K01977]
HC352_08235: 16S ribosomal RNA [K01977]
HC352_02175: 23S ribosomal RNA [K01980]
HC352_04600: 23S ribosomal RNA [K01980]
HC352_07540: 23S ribosomal RNA [K01980]
HC352_08230: 23S ribosomal RNA [K01980]
rrf (HC352_02180): 5S ribosomal RNA [K01985]
rrf (HC352_04595): 5S ribosomal RNA [K01985]
rrf (HC352_07535): 5S ribosomal RNA [K01985]
rrf (HC352_08225): 5S ribosomal RNA [K01985]
rpsA (HC352_04310): 30S ribosomal protein S1 [K02945]
rpsB (HC352_02870): 30S ribosomal protein S2 [K02967]
rpsC (HC352_07135): 30S ribosomal protein S3 [K02982]
rpsD (HC352_03995): 30S ribosomal protein S4 [K02986]
rpsE (HC352_07080): 30S ribosomal protein S5 [K02988]
rpsF (HC352_08855): 30S ribosomal protein S6 [K02990]
rpsG (HC352_07185): 30S ribosomal protein S7 [K02992]
rpsH (HC352_07095): 30S ribosomal protein S8 [K02994]
rpsI (HC352_06940): 30S ribosomal protein S9 [K02996]
rpsJ (HC352_07170): 30S ribosomal protein S10 [K02946]
rpsK (HC352_06970): 30S ribosomal protein S11 [K02948]
HC352_07190: 30S ribosomal protein S12 [K02950]
rpsM (HC352_06975): 30S ribosomal protein S13 [K02952]
HC352_07100: type Z 30S ribosomal protein S14 [K02954]
rpsO (HC352_03035): 30S ribosomal protein S15 [K02956]
rpsP (HC352_02805): 30S ribosomal protein S16 [K02959]
rpsQ (HC352_07120): 30S ribosomal protein S17 [K02961]
HC352_08845: 30S ribosomal protein S18 [K02963]
rpsS (HC352_07145): 30S ribosomal protein S19 [K02965]
rpsT (HC352_04835): 30S ribosomal protein S20 [K02968]
rplA (HC352_07225): 50S ribosomal protein L1 [K02863]
rplB (HC352_07150): 50S ribosomal protein L2 [K02886]
rplC (HC352_07165): 50S ribosomal protein L3 [K02906]
rplD (HC352_07160): 50S ribosomal protein L4 [K02926]
rplE (HC352_07105): 50S ribosomal protein L5 [K02931]
rplF (HC352_07090): 50S ribosomal protein L6 [K02933]
rplI (HC352_08840): 50S ribosomal protein L9 [K02939]
rplJ (HC352_07215): 50S ribosomal protein L10 [K02864]
rplK (HC352_07230): 50S ribosomal protein L11 [K02867]
rplL (HC352_07210): 50S ribosomal protein L7/L12 [K02935]
rplM (HC352_06945): 50S ribosomal protein L13 [K02871]
rplN (HC352_07115): 50S ribosomal protein L14 [K02874]
rplO (HC352_07070): 50S ribosomal protein L15 [K02876]
rplP (HC352_07130): 50S ribosomal protein L16 [K02878]
rplQ (HC352_06960): 50S ribosomal protein L17 [K02879]
rplR (HC352_07085): 50S ribosomal protein L18 [K02881]
rplS (HC352_02825): 50S ribosomal protein L19 [K02884]
rplT (HC352_04700): 50S ribosomal protein L20 [K02887]
rplU (HC352_05195): 50S ribosomal protein L21 [K02888]
rplV (HC352_07140): 50S ribosomal protein L22 [K02890]
HC352_05590: hypothetical protein [K02892]
rplW (HC352_07155): 50S ribosomal protein L23 [K02892]
rplX (HC352_07110): 50S ribosomal protein L24 [K02895]
HC352_07745: 50S ribosomal protein L25/general stress protein Ctc [K02897]
rpmA (HC352_05190): 50S ribosomal protein L27 [K02899]
rpmB (HC352_02645): 50S ribosomal protein L28 [K02902]
HC352_05290: 50S ribosomal protein L28 [K02902]
rpmC (HC352_07125): 50S ribosomal protein L29 [K02904]
rpmD (HC352_07075): 50S ribosomal protein L30 [K02907]
rpmE (HC352_01730): 50S ribosomal protein L31 [K02909]
HC352_05000: type B 50S ribosomal protein L31 [K02909]
rpmF (HC352_02385): 50S ribosomal protein L32 [K02911]
rpmG (HC352_02650): 50S ribosomal protein L33 [K02913]
rpmG (HC352_07270): 50S ribosomal protein L33 [K02913]
rpmH (HC352_08940): 50S ribosomal protein L34 [K02914]
rpmI (HC352_04705): 50S ribosomal protein L35 [K02916]
rpmJ (HC352_06980): 50S ribosomal protein L36 [K02919]

Name of this pathway: Ribosome - Arcanobacterium buesumense
KEGG pathway arca03010
Class: Genetic Information Processing > Translation
